Exchange and demand reactions in Naumovozyma castellii
Subsystem of ecModel_batch_curated (Yeast-Species-GEMs, ec_Naumovozyma_castellii_GEM), a genome-scale metabolic model of Naumovozyma castellii. It holds 495 reactions.

Boundary reactions, extracellular, leaves the system: (1->3)-beta-D-glucan; (R)-carnitine; (R)-lactate; (R)-mevalonate; (R)-pantothenate; (R,R)-2,3-butanediol; (S)-3-methyl-2-oxopentanoate; (S)-lactate; (S)-malate; 1-(sn-glycero-3-phospho)-1D-myo-inositol; 1-acylglycerophosphocholine; 2'-deoxyadenosine; 2'-deoxyguanosine; 2'-deoxyinosine; 2'-deoxyuridine; 2-isopropylmalate; 2-methylbutanal; 2-methylbutanol; 2-methylbutyl acetate; 2-oxoglutarate; 2-phenylethanol; 3-methylbutanal; 4-aminobenzoate; 5-aminolevulinate; 5-formyltetrahydrofolic acid; 7,8-diaminononanoate; 8-amino-7-oxononanoate; 9H-xanthine; acetaldehyde; acetate; adenine; adenosine 3',5'-bismonophosphate; adenosine; allantoate; allantoin; trehalose; alpha-D-glucosamine 6-phosphate; ammonium; biotin; carbon dioxide; choline; citrate; cytidine; cytosine; D-arabinose; D-fructose; D-galactose; D-galacturonate; D-glucitol; D-mannose; D-ribose; D-xylose; decanoate; deoxycytidine; dTTP; episterol; ergosterol; ethanol; ethanolamine; ethyl acetate; fecosterol; FMN; folate; formate; fumarate; gamma-aminobutyrate; glutathione disulfide; glutathione; glycerol; L-glycine; glycolaldehyde; glyoxylate; guanine; guanosine; H+; hexadecanal; hypoxanthine; indol-3-ylacetaldehyde; inosine; iron(2+); isoamyl acetate; isoamylol; isobutanol; isobutyl acetate; isobutyraldehyde; L-alanine; L-arabinitol; L-arabinose; L-arginine; L-asparagine; L-aspartate; L-cysteine; L-glucitol; L-glutamate; L-glutamine; L-histidine; L-homoserine; L-isoleucine; L-leucine; L-lysine; L-methionine; L-phenylalanine; L-proline; L-serine; L-sorbose; L-threonine; L-tryptophan; L-tyrosine; L-valine; lanosterol; laurate; maltose; myo-inositol; N,N'-diformyldityrosine; nicotinate; NMN; octanoate; ornithine; oxaloacetate; palmitate; palmitoleate; pectin; phenethyl acetate; phenylacetaldehyde; phosphate; potassium; putrescine; pyridoxine; pyruvate; riboflavin; S-adenosyl-L-methionine; S-methyl-L-methionine; sn-glycero-3-phosphocholine; sodium; spermidine; spermine; stearate; succinate; sucrose; sulphate; sulphite; taurine; TDP; thiamine; TMP; thymidine; tryptophol; uracil; urea; uridine.

Boundary reactions, extracellular, leaves the system: H2O; xanthosine; xylitol; zymosterol; 14-demethyllanosterol; ergosta-5,7,22,24(28)-tetraen-3beta-ol; butyrate; hexanoate; oleate; myristate; raffinose; melibiose; cysteamine; methanol; Ala-Gly; 3-oxalomalate(3-); 6-O-alpha-D-glucopyranosyl-D-fructofuranose; 5-dehydro-D-gluconate; D-tagatose; turanose; D-glucose 6-phosphate; alpha-maltotriose; D-glucose 1-phosphate; methyl alpha-D-glucopyranoside; D-Glucosamine; glycerone; Ala-Gln; Ala-Leu; Gly-Gln; Ala-His; Gly-Asn; Ala-Glu; Gly-Met; Ala-Asp; Gly-Glu; Ala-Thr; Met-Ala; L-citrulline; 2-aminobutanoate; choline phosphate; glycerol 1-phosphate; 2-phospho-D-glyceric acid; GMP; 3-phospho-serine; O-phosphonatooxy-D-serine(2-); diphosphate; triphosphate; phosphoenolpyruvate; N(omega)-phospho-L-arginine; carbamoyl phosphate; O-phosphoethanolamine; cysteamine S-phosphate; guanosine 2'-monophosphate; glycerol 2-phosphate(2-); 3'-GMP; 2-phosphoglycolate; 6-phospho-D-gluconate; D-mannose 6-phosphate; 2',3'-cyclic GMP; O(4)-phospho-L-tyrosine; O-phospho-L-threonine; 3-phosphonato-D-glycerate(3-); adenosine 2'-phosphate; 3'-AMP; 2',3'-cyclic AMP; D-mannose 1-phosphate; AMP; N(alpha)-acetyl-L-methionine; L-Methionine S-oxide; 3-sulfino-L-alanine; N-acetyl-L-cysteine; L-cysteate; 2-hydroxyethane-1-sulfonate; acetoacetate; N-acetyl-L-glutamate; UMP; CMP; thymidine 5'-monophosphate; thymidine 3'-monophosphate; cytidine 2'-phosphate; uridine 2'-phosphate; 3'-UMP; 2',3'-cyclic CMP; 2',3'-cyclic UMP; chloride; Cu2(+); Mn(2+); Zn(2+); Mg(2+); Ca(2+).

Boundary reactions, extracellular, closed by default: bicarbonate; D-glucose; oxygen; (1->3)-beta-D-glucan; (R)-carnitine; (R)-lactate; (R)-mevalonate; (R)-pantothenate; (R,R)-2,3-butanediol; (S)-3-methyl-2-oxopentanoate; (S)-lactate; (S)-malate; 1-(sn-glycero-3-phospho)-1D-myo-inositol; 1-acylglycerophosphocholine; 2'-deoxyadenosine; 2'-deoxyguanosine; 2'-deoxyinosine; 2'-deoxyuridine; 2-isopropylmalate; 2-methylbutanal; 2-methylbutanol; 2-methylbutyl acetate; 2-oxoglutarate; 2-phenylethanol; 3-methylbutanal; 4-aminobenzoate; 5-aminolevulinate; 5-formyltetrahydrofolic acid; 7,8-diaminononanoate; 8-amino-7-oxononanoate; 9H-xanthine; acetaldehyde; acetate; adenine; adenosine 3',5'-bismonophosphate; adenosine; allantoate; allantoin; trehalose; alpha-D-glucosamine 6-phosphate; bicarbonate; biotin; carbon dioxide; choline; citrate; cytidine; cytosine; D-arabinose; D-fructose; D-galactose; D-galacturonate; D-glucitol; D-mannose; D-ribose; D-xylose; decanoate; deoxycytidine; dTTP; episterol; ergosterol; ethanol; ethanolamine; ethyl acetate; fecosterol; FMN; folate; formate; fumarate; gamma-aminobutyrate; glutathione disulfide; glutathione; glycerol; L-glycine; glycolaldehyde; glyoxylate; guanine; guanosine; hexadecanal; hypoxanthine; indol-3-ylacetaldehyde; inosine; isoamyl acetate; isoamylol; isobutanol; isobutyl acetate; isobutyraldehyde; L-alanine; L-arabinitol; L-arabinose; L-arginine; L-asparagine; L-aspartate; L-cysteine; L-glucitol; L-glutamate; L-glutamine; L-histidine; L-homoserine; L-isoleucine; L-leucine; L-lysine; L-methionine; L-phenylalanine; L-proline; L-serine; L-sorbose; L-threonine; L-tryptophan; L-tyrosine; L-valine; lanosterol; laurate; maltose; myo-inositol; N,N'-diformyldityrosine; nicotinate; NMN; octanoate; ornithine; oxaloacetate; palmitate; palmitoleate; pectin; phenethyl acetate; phenylacetaldehyde; putrescine; pyridoxine; pyruvate; riboflavin; S-adenosyl-L-methionine; S-methyl-L-methionine; sn-glycero-3-phosphocholine; spermidine; spermine; stearate; succinate; sucrose; sulphite; taurine; TDP; thiamine; TMP; thymidine; tryptophol; uracil; urea; uridine; xanthosine; xylitol; zymosterol.

Boundary reactions, extracellular, closed by default: 14-demethyllanosterol; ergosta-5,7,22,24(28)-tetraen-3beta-ol; butyrate; hexanoate; oleate; myristate; raffinose; melibiose; cysteamine; methanol; Ala-Gly; 3-oxalomalate(3-); 6-O-alpha-D-glucopyranosyl-D-fructofuranose; 5-dehydro-D-gluconate; D-tagatose; turanose; D-glucose 6-phosphate; alpha-maltotriose; D-glucose 1-phosphate; methyl alpha-D-glucopyranoside; D-Glucosamine; glycerone; Ala-Gln; Ala-Leu; Gly-Gln; Ala-His; Gly-Asn; Ala-Glu; Gly-Met; Ala-Asp; Gly-Glu; Ala-Thr; Met-Ala; L-citrulline; 2-aminobutanoate; choline phosphate; glycerol 1-phosphate; 2-phospho-D-glyceric acid; GMP; 3-phospho-serine; O-phosphonatooxy-D-serine(2-); diphosphate; triphosphate; phosphoenolpyruvate; N(omega)-phospho-L-arginine; carbamoyl phosphate; O-phosphoethanolamine; cysteamine S-phosphate; guanosine 2'-monophosphate; glycerol 2-phosphate(2-); 3'-GMP; 2-phosphoglycolate; 6-phospho-D-gluconate; D-mannose 6-phosphate; 2',3'-cyclic GMP; O(4)-phospho-L-tyrosine; O-phospho-L-threonine; 3-phosphonato-D-glycerate(3-); adenosine 2'-phosphate; 3'-AMP; 2',3'-cyclic AMP; D-mannose 1-phosphate; AMP; N(alpha)-acetyl-L-methionine; L-Methionine S-oxide; 3-sulfino-L-alanine; N-acetyl-L-cysteine; L-cysteate; 2-hydroxyethane-1-sulfonate; acetoacetate; N-acetyl-L-glutamate; UMP; CMP; thymidine 5'-monophosphate; thymidine 3'-monophosphate; cytidine 2'-phosphate; uridine 2'-phosphate; 3'-UMP; 2',3'-cyclic CMP; 2',3'-cyclic UMP.

Boundary reactions, cytoplasm, leaves the system: biomass.

Boundary reactions, cytoplasm, closed by default: lipid backbone; lipid chain; biomass; lipid backbone; lipid chain; cofactor.

Boundary reactions, cytoplasm, enters the system: cofactor; prot_pool.

Boundary reactions, extracellular, enters the system: ammonium; D-glucose; H+; iron(2+); oxygen; phosphate; potassium; sodium; sulphate; H2O; chloride; Cu2(+); Mn(2+); Zn(2+); Mg(2+); Ca(2+).